A KEGG organism pathway
Organism: Poeciliopsis prolifica (blackstripe livebearer) (Eukaryotes > Animals > Fishes > other Teleostei)
The steps and any description are KEGG's general ones. This genome's genes are matched to them by orthology.

Reactions:
  Morphine (BAN) => Morphine-3-glucuronide. Morphine + UDP-glucuronate <=> Morphine-3-glucuronide + UDP (R08262, EC 2.4.1.17). Catalysed by glucuronosyltransferase: 129355650, 129355653, 129357639, 129361004, 129361927, 129364111, 129364194, 129364334, 129364375, 129365771, 129365775, 129365776, 129366226, 129366227, 129366228, 129366814, 129368102, 129373505.
  Morphine (BAN) => Morphine-6-glucuronide. Morphine + UDP-glucuronate <=> Morphine-6-glucuronide + UDP (R08263, EC 2.4.1.17). Catalysed by glucuronosyltransferase: 129355650, 129355653, 129357639, 129361004, 129361927, 129364111, 129364194, 129364334, 129364375, 129365771, 129365775, 129365776, 129366226, 129366227, 129366228, 129366814, 129368102, 129373505.
  Codeine (USP) => Codeine-6-glucuronide. UDP-glucuronate + Codeine <=> UDP + Codeine-6-glucuronide (R08261, EC 2.4.1.17). Catalysed by glucuronosyltransferase: 129355650, 129355653, 129357639, 129361004, 129361927, 129364111, 129364194, 129364334, 129364375, 129365771, 129365775, 129365776, 129366226, 129366227, 129366228, 129366814, 129368102, 129373505.
  Tamoxifen (INN) => Tamoxifen N-oxide. Tamoxifen + Oxygen + NADPH + H+ <=> Tamoxifen N-oxide + NADP+ + H2O (R08266, EC 1.14.13.8). Catalysed by dimethylaniline monooxygenase (N-oxide forming) / hypotaurine monooxygenase: 129369147, 129369169.
  Aldophosphamide => 4-Glutathionyl cyclophosphamide. Aldophosphamide + Glutathione <=> 4-Glutathionyl cyclophosphamide + H2O (R08280, EC 2.5.1.18). Catalysed by glutathione S-transferase: mgst2 (129353851), 129355997, 129359717, 129359719, gsta.1 (129360095), mgst3a (129361997), mgst3b (129365313), 129365940, 129365941, gstt2 (129366195), 129372408, 129372416, 129374388, 129374620, 129376327, 129376328, 129376329, 129376331, 129376397; glutathione S-transferase kappa 1: gstk1 (129371232).
  Aldophosphamide => Alcophosphamide. Aldophosphamide + NADH + H+ <=> Alcophosphamide + NAD+ (R08281, EC 1.1.1.1). Catalysed by S-(hydroxymethyl)glutathione dehydrogenase / alcohol dehydrogenase: 129360310, 129360311, 129360314, 129360315, 129374636, 129374638, 129374882.
  Aldophosphamide => Carboxyphosphamide. Aldophosphamide + NAD+ + H2O <=> Carboxyphosphamide + NADH + H+ (R08282, EC 1.2.1.5). Catalysed by aldehyde dehydrogenase (NAD(P)+): aldh3b1 (129363772), aldh3b4 (129372031).
  Aldophosphamide => Carboxyphosphamide. Aldophosphamide + NADP+ + H2O <=> Carboxyphosphamide + NADPH + H+ (R08283, EC 1.2.1.5). Catalysed by aldehyde dehydrogenase (NAD(P)+): aldh3b1, aldh3b4.
  2-Phenyl-1,3-propanediol monocarbamate => 3-Carbamoyl-2-phenylpropionaldehyde. 2-Phenyl-1,3-propanediol monocarbamate + NAD+ <=> 3-Carbamoyl-2-phenylpropionaldehyde + NADH + H+ (R08306, EC 1.1.1.1). Catalysed by S-(hydroxymethyl)glutathione dehydrogenase / alcohol dehydrogenase: 129360310, 129360311, 129360314, 129360315, 129374636, 129374638, 129374882.
  3-Carbamoyl-2-phenylpropionaldehyde => 3-Carbamoyl-2-phenylpropionic acid. 3-Carbamoyl-2-phenylpropionaldehyde + NAD+ + H2O <=> 3-Carbamoyl-2-phenylpropionic acid + NADH + H+ (R08307, EC 1.2.1.5). Catalysed by aldehyde dehydrogenase (NAD(P)+): aldh3b1, aldh3b4.
  4-Hydroxy-5-phenyltetrahydro-1,3-oxazin-2-one => 5-Phenyl-1,3-oxazinane-2,4-dione. 4-Hydroxy-5-phenyltetrahydro-1,3-oxazin-2-one + NAD+ <=> 5-Phenyl-1,3-oxazinane-2,4-dione + NADH + H+ (R08310, EC 1.1.1.1). Catalysed by S-(hydroxymethyl)glutathione dehydrogenase / alcohol dehydrogenase: 129360310, 129360311, 129360314, 129360315, 129374636, 129374638, 129374882.
  Didemethylcitalopram => Citalopram aldehyde. Didemethylcitalopram + H2O + Oxygen <=> Citalopram aldehyde + Ammonia + Hydrogen peroxide (R08348, EC 1.4.3.4). Catalysed by monoamine oxidase: si:ch211-127i16.2 (129366601), maoa (129379215).
  Citalopram aldehyde => Citalopram propionic acid. Citalopram aldehyde + H2O + Oxygen <=> Citalopram propionic acid + Hydrogen peroxide (R08349, EC 1.2.3.1). Catalysed by aldehyde oxidase: aox6 (129353469).
  Demethylcitalopram => Citalopram aldehyde. Demethylcitalopram + Oxygen + H2O <=> Citalopram aldehyde + Methylamine + Hydrogen peroxide (R08347, EC 1.4.3.4). Catalysed by monoamine oxidase: si:ch211-127i16.2, maoa.
  Citalopram (USP/INN) => Citalopram aldehyde. Citalopram + Oxygen + H2O <=> Citalopram aldehyde + Dimethylamine + Hydrogen peroxide (R08346, EC 1.4.3.4). Catalysed by monoamine oxidase: si:ch211-127i16.2, maoa.

The pathway described above: Drug metabolism - cytochrome P450 - Poeciliopsis prolifica (blackstripe livebearer)
KEGG pathway pprl00982
Class: Metabolism > Xenobiotics biodegradation and metabolism
